Secondary metabolism > phenolics > p-coumaroyl-CoA biosynthesis > phenylalanine ammonia lyase activity > substrate adaptor of regulatory SCF ubiquitin ligase (KFB-PAL)
Brachypodium distachyon, MapMan bin assignment (PLAZA 5.0)

Identifier: 9.2.1.1.2
Parent bin: Secondary metabolism > phenolics > p-coumaroyl-CoA biosynthesis > phenylalanine ammonia lyase activity

Genes assigned to this bin (3):
- LOC100845333 (F-box/kelch-repeat protein At2g44130)
- LOC100845633 (F-box/kelch-repeat protein At2g44130)
- LOC100823238 (F-box/kelch-repeat protein At1g80440)
